Pathway: Glycosphingolipid biosynthesis - ganglio series - Xiphophorus hellerii (green swordtail)
KEGG pathway xhe00604
Organism: Xiphophorus hellerii (green swordtail) (Eukaryotes > Animals > Fishes > other Teleostei)
The steps and any description are KEGG's general ones. This genome's genes are matched to them by orthology.
Class: Metabolism > Glycan biosynthesis and metabolism

Glycosphingolipid biosynthesis, ganglio series, LacCer => GT3 (module M00069, complete in this genome):
Step 1: Lactosylceramide => GM3. CMP-N-acetylneuraminate + Lactosylceramide <=> CMP + GM3 (R05937, EC 2.4.3.9). Catalysed by lactosylceramide alpha-2,3-sialyltransferase (sialyltransferase 9): st3gal5 (116714719).
Step 2: GM3 => GD3. CMP-N-acetylneuraminate + GM3 <=> CMP + GD3 (R05940, EC 2.4.3.8). Catalysed by alpha-N-acetylneuraminate alpha-2,8-sialyltransferase (sialyltransferase 8A): st8sia1 (116736502).
Step 3: GD3 => GT3. CMP-N-acetylneuraminate + GD3 <=> CMP + GT3 (R05947, EC 2.4.3.8). Catalysed by alpha-N-acetyl-neuraminate alpha-2,8-sialyltransferase (sialyltransferase 8E): st8sia5 (116724040); alpha-N-acetylneuraminate alpha-2,8-sialyltransferase (sialyltransferase 8A): st8sia1.

Further reactions:
- Lactosylceramide => GA2. UDP-N-acetyl-D-galactosamine + Lactosylceramide <=> UDP + GA2 (R05938, EC 2.4.1.92). Catalysed by (N-Acetylneuraminyl)-galactosylglucosylceramide N-acetylgalactosaminyltransferase: b4galnt1b (116710988), 116710989, b4galnt1a (116727168).
- GA2 => Asialo-GM1. UDP-D-galactose + GA2 <=> UDP + Asialo-GM1 (R05956, EC 2.4.1.62). Catalysed by ganglioside galactosyltransferase: b3galt4 (116728650).
- Asialo-GM1 => GM1b. CMP-N-acetylneuraminate + Asialo-GM1 <=> CMP + GM1b (R05957, EC 2.4.3.2). Catalysed by beta-galactoside alpha-2,3-sialyltransferase (sialyltransferase 4A): 116731335; beta-galactoside alpha-2,3-sialyltransferase (sialyltransferase 4B): st3gal2 (116731286).
- GM1b => GD1c. CMP-N-acetylneuraminate + GM1b <=> CMP + GD1c (R05958). Catalysed by alpha-N-acetyl-neuraminate alpha-2,8-sialyltransferase (sialyltransferase 8E): st8sia5.
- GM1b => GD1a. CMP-N-acetylneuraminate + GM1b <=> CMP + GD1a (R05959, EC 2.4.3.7). Catalysed by N-acetylgalactosaminide alpha-2,6-sialyltransferase (sialyltransferase 7C): st6galnac3 (116722236); N-acetylgalactosaminide alpha-2,6-sialyltransferase (sialyltransferase 7D): st6galnac4 (116724412); N-acetylgalactosaminide alpha-2,6-sialyltransferase (sialyltransferase 7E): st6galnac5a (116721325), st6galnac5b (116725132); N-acetylgalactosaminide alpha-2,6-sialyltransferase (sialyltransferase 7F): st6galnac6 (116724411).
- GM3 => GM2. UDP-N-acetyl-D-galactosamine + GM3 <=> UDP + GM2 (R05939, EC 2.4.1.92). Catalysed by (N-Acetylneuraminyl)-galactosylglucosylceramide N-acetylgalactosaminyltransferase: b4galnt1b, 116710989, b4galnt1a.
- GM2 => GM1. UDP-D-galactose + GM2 <=> UDP + GM1 (R05941, EC 2.4.1.62). Catalysed by ganglioside galactosyltransferase: b3galt4.
- GM1 => GD1a. CMP-N-acetylneuraminate + GM1 <=> CMP + GD1a (R05942, EC 2.4.3.2). Catalysed by beta-galactoside alpha-2,3-sialyltransferase (sialyltransferase 4A): 116731335; beta-galactoside alpha-2,3-sialyltransferase (sialyltransferase 4B): st3gal2.
- GD1a => GT1a. CMP-N-acetylneuraminate + GD1a <=> CMP + GT1a (R05943, EC 2.4.3.-). Catalysed by alpha-N-acetyl-neuraminate alpha-2,8-sialyltransferase (sialyltransferase 8E): st8sia5.
- GD1a => GT1aalpha. CMP-N-acetylneuraminate + GD1a <=> CMP + GT1aalpha (R05945). Catalysed by N-acetylgalactosaminide alpha-2,6-sialyltransferase (sialyltransferase 7F): st6galnac6.
- GM1 => GM2. GM1 + H2O <=> GM2 + D-Galactose (R06010, EC 3.2.1.23). Catalysed by beta-galactosidase: glb1 (116720056).
- GM2 => GM3. GM2 + H2O <=> GM3 + N-Acetyl-D-galactosamine (R06004, EC 3.2.1.52). Catalysed by hexosaminidase: hexa (116710545), hexb (116725045).
- GD3 => GD2. UDP-N-acetyl-D-galactosamine + GD3 <=> UDP + GD2 (R05946, EC 2.4.1.92). Catalysed by (N-Acetylneuraminyl)-galactosylglucosylceramide N-acetylgalactosaminyltransferase: b4galnt1b, 116710989, b4galnt1a.
- GD2 => GD1b. UDP-D-galactose + GD2 <=> UDP + GD1b (R05948, EC 2.4.1.62). Catalysed by ganglioside galactosyltransferase: b3galt4.
- GD1b => GT1b. CMP-N-acetylneuraminate + GD1b <=> CMP + GT1b (R05949, EC 2.4.3.2). Catalysed by beta-galactoside alpha-2,3-sialyltransferase (sialyltransferase 4A): 116731335; beta-galactoside alpha-2,3-sialyltransferase (sialyltransferase 4B): st3gal2.
- GT1b => GQ1b. CMP-N-acetylneuraminate + GT1b <=> CMP + GQ1b (R05950, EC 2.4.99.-). Catalysed by alpha-N-acetyl-neuraminate alpha-2,8-sialyltransferase (sialyltransferase 8E): st8sia5.
- GT1b => GQ1balpha. CMP-N-acetylneuraminate + GT1b <=> CMP + GQ1balpha (R05951). Catalysed by N-acetylgalactosaminide alpha-2,6-sialyltransferase (sialyltransferase 7F): st6galnac6.
- GT3 => GT2. UDP-N-acetyl-D-galactosamine + GT3 <=> UDP + GT2 (R05952, EC 2.4.1.92). Catalysed by (N-Acetylneuraminyl)-galactosylglucosylceramide N-acetylgalactosaminyltransferase: b4galnt1b, 116710989, b4galnt1a.
- GT2 => GT1c. UDP-D-galactose + GT2 <=> UDP + GT1c (R05953, EC 2.4.1.62). Catalysed by ganglioside galactosyltransferase: b3galt4.

Other genes on the map:
- slc33a1 (116707673): MFS transporter, PAT family, solute carrier family 33 (acetyl-CoA transportor), member 1 [K03372; EC 2.3.1.-]

Modules complete in this genome:
- Glycosphingolipid biosynthesis, ganglio series, LacCer => GT3 (M00069)
